A KEGG organism pathway
Organism: Branchiostoma belcheri (Belcher's lancelet) (Eukaryotes > Animals > other Chordates > Cephalochordates)
Genes are placed on KEGG's reference pathway by orthology. The organism may not use every step.

[Reaction sequence 1 (genes listed for only part of it)]
Step 1: UDP-glucose <=> UDP-glucuronate. UDP-glucose + H2O + 2 NAD+ <=> UDP-glucuronate + 2 NADH + 2 H+ (R00286, EC 1.1.1.22). Catalysed by UDPglucose 6-dehydrogenase: 109486573.
Step 2: UDP-glucuronate <=> beta-D-Glucuronoside. UDP-glucuronate + ROH <=> UDP + beta-D-Glucuronoside (R01383, EC 2.4.1.17). Catalysed by glucuronosyltransferase: 109463985, 109465674, 109466420, 109468262, 109470036, 109470533, 109470893, 109474340, 109474500, 109475061, 109475347, 109475478, 109477320, 109477321, 109477903, 109479598, 109480502, 109482231, 109482371, 109482397, 109482417, 109484527, 109487663, 109487664, 109487704, 109487705, 109487707, 109487711, 109487760.
Step 3: beta-D-Glucuronoside => D-Glucuronate. H2O + beta-D-Glucuronoside <=> D-Glucuronate + Alcohol (R01478, EC 3.2.1.31). Catalysed by beta-glucuronidase: 109464789.
Step 4: D-Glucuronate <=> L-Gulonate. L-Gulonate + NADP+ <=> D-Glucuronate + NADPH + H+ (R01481, EC 1.1.1.2). Catalysed by alcohol dehydrogenase (NADP+): 109467321, 109472729, 109480311, 109480360.
Step 5: L-Gulonate <=> 3-Dehydro-L-gulonate. L-Gulonate + NAD+ <=> 3-Dehydro-L-gulonate + NADH + H+ (R02640, EC 1.1.1.45). Catalysed by L-gulonate 3-dehydrogenase: 109488016.
Step 6: 3-Dehydro-L-gulonate <=> L-Xylulose. Reaction R01905. No gene is listed for this step.
Step 7: L-Xylulose <=> Xylitol. Reaction R01904. No gene is listed for this step.
Step 8: Xylitol <=> D-Xylulose. Xylitol + NAD+ <=> D-Xylulose + NADH + H+ (R01896, EC 1.1.1.14). Catalysed by L-iditol 2-dehydrogenase: 109463097, 109463104, 109466902, 109470458, 109471950.
Step 9: D-Xylulose <=> D-Xylulose 5-phosphate. ATP + D-Xylulose <=> ADP + D-Xylulose 5-phosphate (R01639, EC 2.7.1.17). Catalysed by xylulokinase: 109461614.

[Further reactions]
- D-Glucose 1-phosphate => UDP-glucose. UTP + D-Glucose 1-phosphate <=> Diphosphate + UDP-glucose (R00289, EC 2.7.7.9). Catalysed by UTP--glucose-1-phosphate uridylyltransferase: 109465729.
- D-Glucuronate <=> D-Glucuronate 1-phosphate. ATP + D-Glucuronate <=> ADP + D-Glucuronate 1-phosphate (R01476, EC 2.7.1.43). Catalysed by glucuronokinase: 109473144.
- Xylitol <=> D-Xylose. Xylitol + NADP+ <=> D-Xylose + NADPH + H+ (R01431, EC 1.1.1.21). Catalysed by aldehyde reductase: 109473888.
- D-Xylose <=> D-Xylulose (R01432, EC 5.3.1.5). Catalysed by xylose isomerase: 109485924.
- D-Ribulose 5-phosphate <=> D-Xylulose 5-phosphate (R01529, EC 5.1.3.1). Catalysed by ribulose-phosphate 3-epimerase: 109478563.
- D-Ribulose <=> D-Ribulose 5-phosphate. ATP + D-Ribulose <=> ADP + D-Ribulose 5-phosphate (R01526, EC 2.7.1.47). Catalysed by D-ribulokinase: 109486290.
- L-Arabitol <=> L-Arabinose. L-Arabitol + NAD+ <=> L-Arabinose + NADH + H+ (R01758, EC 1.1.1.21). Catalysed by aldehyde reductase: 109473888.
- L-Arabitol <=> L-Arabinose. L-Arabitol + NADP+ <=> L-Arabinose + NADPH + H+ (R01759, EC 1.1.1.21). Catalysed by aldehyde reductase: 109473888.
- D-Ribitol 5-phosphate <=> CDP-ribitol. CTP + D-Ribitol 5-phosphate <=> Diphosphate + CDP-ribitol (R02921, EC 2.7.7.40). Catalysed by D-ribitol-5-phosphate cytidylyltransferase: 109470456.
- D-Arabitol <=> D-Xylulose. D-Arabitol + NADP+ <=> D-Xylulose + NADPH + H+ (R07143, EC 1.1.1.287). Catalysed by D-arabinitol dehydrogenase (NADP+): 109469863, 109485904, 109485905, 109485906.
- D-Arabitol <=> D-Ribulose. D-Arabitol + NADP+ <=> D-Ribulose + NADPH + H+ (R07144, EC 1.1.1.287). Catalysed by D-arabinitol dehydrogenase (NADP+): 109469863, 109485904, 109485905, 109485906.

This pathway is Pentose and glucuronate interconversions - Branchiostoma belcheri (Belcher's lancelet).
KEGG pathway bbel00040
Class: Metabolism > Carbohydrate metabolism

[Modules complete in this genome]
- Ascorbate biosynthesis, animals, glucose-1P => ascorbate (M00129)
- Glucuronate pathway (uronate pathway) (M00014)
